Porphyrin metabolism - Ylistrum balloti (Ballot's saucer scallop)
KEGG pathway yba00860
Organism: Ylistrum balloti (Ballot's saucer scallop) (Eukaryotes > Animals > other Protostomes > Mollusks)
Projected from a reference pathway through KEGG orthologs, so not all of it need apply to this organism.
Only part of this genome's gene assignments is listed here.
Class: Metabolism > Metabolism of cofactors and vitamins

Heme biosynthesis, animals and fungi, glycine => heme (module M00868, complete in this genome)
1) Glycine => 5-Aminolevulinate. Succinyl-CoA + Glycine <=> 5-Aminolevulinate + CoA + CO2 (R00830, EC 2.3.1.37). Catalysed by 5-aminolevulinate synthase: 132563425.
2) 5-Aminolevulinate => Porphobilinogen. Reaction R00036.
3) Porphobilinogen => Hydroxymethylbilane. Reaction R00084.
4) Hydroxymethylbilane => Uroporphyrinogen III. Hydroxymethylbilane <=> Uroporphyrinogen III + H2O (R03165, EC 4.2.1.75). Catalysed by uroporphyrinogen-III synthase: 132561836.
5) Uroporphyrinogen III => Coproporphyrinogen III. Uroporphyrinogen III <=> Coproporphyrinogen III + 4 CO2 (R03197, EC 4.1.1.37). Catalysed by uroporphyrinogen decarboxylase: 132553470.
6) Coproporphyrinogen III => Protoporphyrinogen IX. Coproporphyrinogen III + Oxygen <=> Protoporphyrinogen IX + 2 CO2 + 2 H2O (R03220, EC 1.3.3.3). Catalysed by coproporphyrinogen III oxidase: 132559563.
7) Protoporphyrinogen IX => Protoporphyrin. Reaction R03222.
8) Protoporphyrin => Heme. Protoporphyrin + Fe2+ <=> Heme + 2 H+ (R00310, EC 4.98.1.1). Catalysed by protoporphyrin/coproporphyrin ferrochelatase: 132546333.

Further reactions
- Uroporphyrinogen III => Precorrin 2. 2 S-Adenosyl-L-methionine + Uroporphyrinogen III <=> 2 S-Adenosyl-L-homocysteine + Precorrin 2 (R03194, EC 2.1.1.107). Catalysed by uroporphyrin-III C-methyltransferase: 132564154.
- L-Glutamate => L-Glutamyl-tRNA(Glu). tRNA(Glu) + L-Glutamate + ATP <=> L-Glutamyl-tRNA(Glu) + Diphosphate + AMP (R05578, EC 6.1.1.17). Catalysed by bifunctional glutamyl/prolyl-tRNA synthetase: 132543513.
- Cob(II)yrinate a,c diamide => Adenosyl cobyrinate a,c diamide. 2 ATP + 2 Cob(II)yrinate a,c diamide + [Reduced NADPH---hemoprotein reductase] <=> 2 Triphosphate + 2 Adenosyl cobyrinate a,c diamide + [Oxidized NADPH---hemoprotein reductase] (R12184, EC 2.5.1.17). Catalysed by cob(I)alamin adenosyltransferase: 132548854.
- Coproporphyrin III => Fe-coproporphyrin III. Fe-coproporphyrin III + 2 H+ <=> Coproporphyrin III + Fe2+ (R11329, EC 4.99.1.9). Catalysed by protoporphyrin/coproporphyrin ferrochelatase: 132546333.
- Cob(I)yrinate a,c diamide => Adenosyl cobyrinate a,c diamide. Cob(I)yrinate a,c diamide + ATP <=> Adenosyl cobyrinate a,c diamide + Triphosphate (R05220, EC 2.5.1.17). Catalysed by cob(I)alamin adenosyltransferase: 132548854.
- Uroporphyrinogen I => Coproporphyrinogen I. Uroporphyrinogen I <=> Coproporphyrinogen I + 4 CO2 (R04972, EC 4.1.1.37). Catalysed by uroporphyrinogen decarboxylase: 132553470.
- Chlorophyll a => Chlorophyllide. Chlorophyll a + H2O <=> Chlorophyllide + Phytol (R05618, EC 3.1.1.14). Catalysed by chlorophyllase: 132543012.
- Chlorophyll b => Chlorophyllide b. Chlorophyll b + H2O <=> Chlorophyllide b + Phytol (R09068, EC 3.1.1.14). Catalysed by chlorophyllase: 132543012.
- Fe2+ => Fe3+. Oxygen + 4 Fe2+ + 4 H+ <=> 4 Fe3+ + 2 H2O (R00078, EC 1.16.3.1). Catalysed by frataxin: 132546851.
- Biliverdin => Bilirubin. Bilirubin + NAD+ <=> Biliverdin + NADH + H+ (R02391, EC 1.3.1.24). Catalysed by biliverdin reductase: 132559604.
- Bilirubin => Bilirubin beta-diglucuronide. 2 UDP-glucuronate + Bilirubin <=> 2 UDP + Bilirubin beta-diglucuronide (R02389, EC 2.4.1.17). Catalysed by glucuronosyltransferase: 132557682.
- Bilirubin beta-diglucuronide => D-Urobilinogen. Bilirubin beta-diglucuronide + 2 H2O + 3 Reduced acceptor <=> D-Urobilinogen + 2 D-Glucuronate + 3 Acceptor (R04979, EC 3.2.1.31). Catalysed by beta-glucuronidase: 132563849.
- Biliverdin => Bilirubin. Bilirubin + NADP+ <=> Biliverdin + NADPH + H+ (R02393, EC 1.3.1.24). Catalysed by biliverdin reductase: 132559604.
- Heme => Cytochrome c. Cytochrome c <=> Apocytochrome c + Heme (R02480, EC 4.4.1.17). Catalysed by cytochrome c heme-lyase: 132550344.
- Heme => Heme O. Heme + H2O + trans,trans-Farnesyl diphosphate <=> Heme O + Diphosphate (R07411, EC 2.5.1.141). Catalysed by heme o synthase: 132561669.
- Heme O => Heme A. Heme O + H2O + 2 Acceptor <=> Heme A + 2 Reduced acceptor (R07412, EC 1.17.99.9). Catalysed by heme a synthase: 132561044.
- Cob(I)alamin => Cobamide coenzyme. ATP + Cob(I)alamin <=> Triphosphate + Cobamide coenzyme (R01492, EC 2.5.1.17). Catalysed by cob(I)alamin adenosyltransferase: 132548854.
- Cobinamide => Adenosyl cobinamide. ATP + Cobinamide <=> Triphosphate + Adenosyl cobinamide (R07268, EC 2.5.1.17). Catalysed by cob(I)alamin adenosyltransferase: 132548854.

Modules complete in this genome
- Heme biosynthesis, animals and fungi, glycine => heme (M00868)
